Tetrahydrofolate biosynthesis in Saccharopolyspora gloriosae

Class: Cofactor biosynthesis. Proteins placed by automatic annotation (unreviewed entries).

Sub-pathway: 2-amino-4-hydroxy-6-hydroxymethyl-7,8-dihydropteridine diphosphate from 7,8-dihydroneopterin triphosphate
Step 3 of 4: dihydroneopterin aldolase (EC 4.1.2.25). Genes: BJ969_005372 (A0A840NL34)
  7,8-dihydroneopterin = 6-hydroxymethyl-7,8-dihydropterin + glycolaldehyde [RHEA:10540]
Step 4 of 4: 2-amino-4-hydroxy-6-hydroxymethyldihydropteridine diphosphokinase (EC 2.7.6.3). Genes: BJ969_005371 (A0A840NQH1)
  6-hydroxymethyl-7,8-dihydropterin + ATP = (7,8-dihydropterin-6-yl)methyl diphosphate + AMP + H(+) [RHEA:11412]

Sub-pathway: 7,8-dihydrofolate from 2-amino-4-hydroxy-6-hydroxymethyl-7,8-dihydropteridine diphosphate and 4-aminobenzoate
Step 1 of 2: dihydropteroate synthase (EC 2.5.1.15). Genes: BJ969_005373 (A0A840NQM5)
  (7,8-dihydropterin-6-yl)methyl diphosphate + 4-aminobenzoate = 7,8-dihydropteroate + diphosphate [RHEA:19949]

Not placed at a step:
Other members. Genes: BJ969_000521 (A0A840NAP2), BJ969_003352 (A0A840NF87)
